Mycolic acid biosynthesis in Amycolatopsis orientalis

Class: Lipid metabolism. Proteins placed by automatic annotation (unreviewed entries).

Member: enoyl-[acyl-carrier-protein] reductase (NADH) (EC 1.3.1.9). Genes: SD37_19395 (A0A193BZK7)
  a 2,3-saturated acyl-[ACP] + NAD(+) = a (2E)-enoyl-[ACP] + NADH + H(+) [RHEA:10240]
